FAD biosynthesis in Paraburkholderia xenovorans LB400

Class: Cofactor biosynthesis. Proteins placed by automatic annotation (unreviewed entries).

Sub-pathway: FAD from FMN
Step 1 of 1: FAD synthase (EC 2.7.7.2); riboflavin kinase (EC 2.7.1.26). Genes: Bxe_A0808 (Q13UW3)
  FMN + ATP + H(+) = FAD + diphosphate [RHEA:17237]
  riboflavin + ATP = FMN + ADP + H(+) [RHEA:14357]
